Lipid IV(A) biosynthesis in Parvibium lacunae

Class: Glycolipid biosynthesis. Proteins placed by automatic annotation (unreviewed entries).

Sub-pathway: lipid IV(A) from (3R)-3-hydroxytetradecanoyl-[acyl-carrier-protein] and UDP-N-acetyl-alpha-D-glucosamine
Step 1 of 6: acyl-[acyl-carrier-protein]--UDP-N-acetylglucosamine O-acyltransferase (EC 2.3.1.129). Genes: lpxA (DU000_02335, A0A368L7I5)
  a (3R)-hydroxyacyl-[ACP] + UDP-N-acetyl-alpha-D-glucosamine = a UDP-3-O-[(3R)-3-hydroxyacyl]-N-acetyl-alpha-D-glucosamine + holo-[ACP] [RHEA:67812]
Step 2 of 6: UDP-3-O-acyl-N-acetylglucosamine deacetylase (EC 3.5.1.108). Genes: lpxC (DU000_08905, A0A368L2D7)
  a UDP-3-O-[(3R)-3-hydroxyacyl]-N-acetyl-alpha-D-glucosamine + H2O = a UDP-3-O-[(3R)-3-hydroxyacyl]-alpha-D-glucosamine + acetate [RHEA:67816]
Step 4 of 6: UDP-2,3-diacylglucosamine diphosphatase (EC 3.6.1.54). Genes: lpxH (DU000_01620, A0A368L713)
  UDP-2-N,3-O-bis[(3R)-3-hydroxytetradecanoyl]-alpha-D-glucosamine + H2O = 2-N,3-O-bis[(3R)-3-hydroxytetradecanoyl]-alpha-D-glucosaminyl 1-phosphate + UMP + 2 H(+) [RHEA:25213]
Step 6 of 6: tetraacyldisaccharide 4'-kinase (EC 2.7.1.130). Genes: lpxK (DU000_01115, A0A368L6Q5)
  a lipid A disaccharide + ATP = a lipid IVA + ADP + H(+) [RHEA:67840]
